A KEGG organism pathway
Organism: Archangium gephyra (Prokaryotes > Bacteria > Myxococcota > Archangium)
The steps and any description are KEGG's general ones. This genome's genes are matched to them by orthology.

[Reactions]
  Succinate + Quinone => Fumarate + Hydroquinone. Quinone + Succinate <=> Hydroquinone + Fumarate (R02164, EC 1.3.5.1). Catalysed by succinate dehydrogenase flavoprotein subunit: AA314_05042; succinate dehydrogenase iron-sulfur subunit: AA314_05043; succinate dehydrogenase cytochrome b subunit: AA314_02257.
  Ubiquinone + NADH + H+ => Ubiquinol + NAD+. Ubiquinone + NADH + H+ + 4 H+ <=> Ubiquinol + NAD+ + 4 H+ (R11945, EC 7.1.1.2). Catalysed by NADH-quinone oxidoreductase subunit A: AA314_06923; NADH-quinone oxidoreductase subunit B: AA314_06924; NADH-quinone oxidoreductase subunit C: AA314_06926; NADH-quinone oxidoreductase subunit D: AA314_06927; NADH-quinone oxidoreductase subunit E: AA314_02270; NADH-quinone oxidoreductase subunit F: AA314_02269; NADH-quinone oxidoreductase subunit G: AA314_06928; NADH-quinone oxidoreductase subunit H: AA314_06929; NADH-quinone oxidoreductase subunit I: AA314_06930; NADH-quinone oxidoreductase subunit J: AA314_02268; NADH-quinone oxidoreductase subunit K: AA314_02267; NADH-quinone oxidoreductase subunit L: AA314_01916, AA314_02266; NADH-quinone oxidoreductase subunit M: AA314_01915, AA314_02265; NADH-quinone oxidoreductase subunit N: AA314_02264.

[Other genes on the map]
  AA314_02894: NADH dehydrogenase [K03885; EC 1.6.5.9]
  AA314_10026: NADH dehydrogenase [K03885; EC 1.6.5.9]
  AA314_03559: Heme O synthase, protoheme IX farnesyltransferase [K02257; EC 2.5.1.141]
  AA314_00384: Cytochrome c oxidase polypeptide IV [K02277; EC 7.1.1.9]
  AA314_08784: Cytochrome c oxidase polypeptide IV [K02277; EC 7.1.1.9]
  AA314_00385: Cytochrome c oxidase polypeptide III [K02276; EC 7.1.1.9]
  AA314_08783: Cytochrome c oxidase polypeptide III [K02276; EC 7.1.1.9]
  AA314_00386: Cytochrome c oxidase polypeptide I [K02274; EC 7.1.1.9]
  AA314_08782: Cytochrome c oxidase polypeptide I [K02274; EC 7.1.1.9]
  AA314_00387: Cytochrome c oxidase polypeptide II [K02275; EC 7.1.1.9]
  AA314_08781: Cytochrome c oxidase polypeptide II [K02275; EC 7.1.1.9]
  AA314_01544: Heme A synthase, cytochrome oxidase biogenesis protein Cox15-CtaA [K02259; EC 1.17.99.9]
  AA314_03415: Cytochrome c oxidase subunit CcoN [K15862; EC 7.1.1.9]
  AA314_03416: Cytochrome c oxidase, cbb3-type, CcoQ subunit [K00407]
  AA314_03417: Cytochrome c oxidase subunit CcoP [K00406]
  AA314_09674: Cytochrome d ubiquinol oxidase subunit I [K00425; EC 7.1.1.7]
  AA314_09673: Cytochrome d ubiquinol oxidase subunit II [K00426; EC 7.1.1.7]
  AA314_09803: ATP synthase alpha chain [K02111; EC 7.1.2.2, 7.2.2.1]
  AA314_09684: ATP synthase beta chain [K02112; EC 7.1.2.2, 7.2.2.1]
  AA314_09685: ATP synthase gamma chain [K02115]
  AA314_09801: ATP synthase delta chain [K02113]
  AA314_09682: ATP synthase epsilon chain [K02114]
  AA314_01266: ATP synthase F0 sector subunit a [K02108]
  AA314_01268: ATP synthase F0 sector subunit b [K02109]
  AA314_01267: ATP synthase F0 sector subunit c [K02110]
  AA314_01837: Inorganic pyrophosphatase [K01507; EC 3.6.1.1]
  AA314_07968: Inorganic pyrophosphatase [K01507; EC 3.6.1.1]
  AA314_08069: Inorganic pyrophosphatase [K01507; EC 3.6.1.1]
  AA314_04904: Polyphosphate kinase [K00937; EC 2.7.4.1]
  AA314_08895: Polyphosphate kinase [K00937; EC 2.7.4.1]

The pathway described above: Oxidative phosphorylation - Archangium gephyra
KEGG pathway age00190
Class: Metabolism > Energy metabolism

[Modules complete in this genome]
  Cytochrome c oxidase, cbb3-type (M00156)
  NADH:quinone oxidoreductase, prokaryotes (M00144)
  Cytochrome c oxidase, prokaryotes (M00155)
  F-type ATPase, prokaryotes and chloroplasts (M00157)
